L-valine biosynthesis in Cohaesibacter celericrescens

Class: Amino-acid biosynthesis. Proteins placed by automatic annotation (unreviewed entries).

Sub-pathway: L-valine from pyruvate
Step 1 of 4: acetolactate synthase (EC 2.2.1.6). Genes: C0081_01205 (A0A2N5XLR7), C0081_01210 (A0A2N5XLW0)
  2 pyruvate + H(+) = (2S)-2-acetolactate + CO2 [RHEA:25249]
Step 2 of 4: ketol-acid reductoisomerase (NADP(+)) (EC 1.1.1.86); ketol-acid reductoisomerase [NAD(P)(+)] (EC 1.1.1.383). Genes: ilvC (C0081_01190, A0A2N5XWS8)
  (2R)-2,3-dihydroxy-3-methylbutanoate + NADP(+) = (2S)-2-acetolactate + NADPH + H(+) [RHEA:22068]
  (2R,3R)-2,3-dihydroxy-3-methylpentanoate + NADP(+) = (S)-2-ethyl-2-hydroxy-3-oxobutanoate + NADPH + H(+) [RHEA:13493]
Step 3 of 4: dihydroxy-acid dehydratase (EC 4.2.1.9). Genes: ilvD (C0081_18215, A0A2N5XM41)
  (2R)-2,3-dihydroxy-3-methylbutanoate = 3-methyl-2-oxobutanoate + H2O [RHEA:24809]
  (2R,3R)-2,3-dihydroxy-3-methylpentanoate = (S)-3-methyl-2-oxopentanoate + H2O [RHEA:27694]
Step 4 of 4: branched-chain-amino-acid transaminase (EC 2.6.1.42). Genes: ilvE (C0081_02650, A0A2N5XXH0)
  L-isoleucine + 2-oxoglutarate = (S)-3-methyl-2-oxopentanoate + L-glutamate [RHEA:24801]
  L-valine + 2-oxoglutarate = 3-methyl-2-oxobutanoate + L-glutamate [RHEA:24813]
  L-leucine + 2-oxoglutarate = 4-methyl-2-oxopentanoate + L-glutamate [RHEA:18321]
